Organism: Schrenkiella parvula
Source: MapMan bin assignment (PLAZA 5.0)

Genes assigned to this bin (1):
- Sp3g24270

MapMan bin: Amino acid metabolism > biosynthesis > aspartate family > aspartate-derived amino acids > methionine > salvage pathway > methylthioribose-1-phosphate isomerase (MTI)
Identifier: 4.1.2.2.6.4.3
Parent bin: Amino acid metabolism > biosynthesis > aspartate family > aspartate-derived amino acids > methionine > salvage pathway
